Pathway: Cornified envelope formation - Flavobacterium anhuiense
KEGG pathway fjg04382
Organism: Flavobacterium anhuiense (Prokaryotes > Bacteria > Bacteroidota > Flavobacterium)
Genes are placed on KEGG's reference pathway by orthology. The organism may not use every step.
Class: Organismal Systems > Development and regeneration

Genes
* BB050_03022: putative oxidoreductase [K04708; EC 1.1.1.102]
* abfB (BB050_00698): Extracellular exo-alpha-L-arabinofuranosidase precursor [K01201; EC 3.2.1.45]
* xynC_1 (BB050_01045): Glucuronoxylanase XynC precursor [K01201; EC 3.2.1.45]
* xynC_2 (BB050_01049): Glucuronoxylanase XynC precursor [K01201; EC 3.2.1.45]
* xynC_3 (BB050_01050): Glucuronoxylanase XynC precursor [K01201; EC 3.2.1.45]
* BB050_01051: O-Glycosyl hydrolase family 30 [K01201; EC 3.2.1.45]
* pepC (BB050_01452): Aminopeptidase C [K01372; EC 3.4.22.40]
* hutH (BB050_00070): Histidine ammonia-lyase [K01745; EC 4.3.1.3]
* cmdF (BB050_01500): Tyrosine 2,3-aminomutase [K01745; EC 4.3.1.3]
